Organism: Streptomyces nymphaeiformis. Proteins placed by automatic annotation (unreviewed entries).

Member: thymidylate synthase (EC 2.1.1.45). Genes: thyA (GGE06_007396, A0A7W7U7S5)
  dUMP + (6R)-5,10-methylene-5,6,7,8-tetrahydrofolate = 7,8-dihydrofolate + dTMP [RHEA:12104]

Pathway: dTTP biosynthesis (pyrimidine metabolism) in Streptomyces nymphaeiformis.
